Anaplerotic Reactions in Bathymodiolus azoricus thioautotrophic gill symbiont BazSymA
Subsystem of EMBL GEMs Bathymodiolus azoricus thioautotrophic gill symbiont BazSymA, a genome-scale metabolic model of Bathymodiolus azoricus thioautotrophic gill symbiont BazSymA. It holds 4 reactions and 2 genes.
The model file names no subsystems; reactions are grouped by the subsystem or pathway that their identifiers have in BiGG, VMH, KEGG or MetaCyc, so a group may be only a fragment of its pathway.

1. Malate synthase, EC 2.3.3.9
   Acetyl-CoA + Glyoxylate + H2O => CoA + H+ + L-Malate  (cytosol)

2. Malic enzyme (NAD), EC 1.1.1.39
   L-Malate + NAD+ => CO2 + NADH + Pyruvate  (cytosol)
   Genes: WP_090716578.1

3. Inorganic diphosphatase, EC 3.6.1.1
   H2O + Diphosphate => H+ + 2 Phosphate  (cytosol)
   Genes: WP_090716468.1

4. Inorganic triphosphatase, EC 3.6.1.25
   H2O + Inorganic triphosphate => H+ + Phosphate + Diphosphate  (cytosol)
   Genes: WP_090716468.1

Genes: WP_090716578.1, WP_090716468.1